# Vitamin B6 metabolism - Thermodesulfomicrobium sp. WS
KEGG pathway thew00750
Organism: Thermodesulfomicrobium sp. WS (Prokaryotes > Bacteria > Thermodesulfobacteriota > Thermodesulfomicrobium)
Derived from the reference map by orthology, which does not show that the pathway is active here.
Class: Metabolism > Metabolism of cofactors and vitamins

[Reactions]
D-Ribose 5-phosphate + D-Glyceraldehyde 3-phosphate + L-Glutamine => Pyridoxal phosphate. D-Ribose 5-phosphate + D-Glyceraldehyde 3-phosphate + L-Glutamine <=> Pyridoxal phosphate + L-Glutamate + 3 H2O + Orthophosphate (R10089, EC 4.3.3.6). Catalysed by pyridoxal 5'-phosphate synthase pdxS subunit: pdxS (TDMWS_16840); pyridoxal 5'-phosphate synthase pdxT subunit: pdxT (TDMWS_16830).
O-Phospho-4-hydroxy-L-threonine => 4-Hydroxy-L-threonine. O-Phospho-4-hydroxy-L-threonine + H2O <=> 4-Hydroxy-L-threonine + Orthophosphate (R05086, EC 4.2.3.1). Catalysed by threonine synthase: thrC (TDMWS_19780).
Pyridoxal => Pyridoxal phosphate. ATP + Pyridoxal <=> ADP + Pyridoxal phosphate (R00174, EC 2.7.1.35). Catalysed by pyridoxine kinase: TDMWS_13070.
Pyridoxine => Pyridoxine phosphate. ATP + Pyridoxine <=> ADP + Pyridoxine phosphate (R01909, EC 2.7.1.35). Catalysed by pyridoxine kinase: TDMWS_13070.
Pyridoxamine => Pyridoxamine phosphate. ATP + Pyridoxamine <=> ADP + Pyridoxamine phosphate (R02493, EC 2.7.1.35). Catalysed by pyridoxine kinase: TDMWS_13070.

[Compounds on the reference map, across all species]
Pyridoxal phosphate; L-Glutamine; D-Ribose 5-phosphate; D-Glyceraldehyde 3-phosphate; Succinate semialdehyde; Pyridoxal; Glycolaldehyde; D-Erythrose 4-phosphate; Pyridoxine; Pyridoxamine; Pyridoxine phosphate; Pyridoxamine phosphate; 4-Pyridoxate; 4-Pyridoxolactone; 2-(Acetamidomethylene)succinate; 3-Hydroxy-2-methylpyridine-5-carboxylate; 4-Phospho-D-erythronate; 2-(Hydroxymethyl)-4-oxobutanoate; 3-Hydroxy-2-methylpyridine-4,5-dicarboxylate; 2-(Hydroxymethyl)-3-(acetamidomethylene)succinate; 3-Hydroxy-4-hydroxymethyl-2-methylpyridine-5-carboxylate; 2-Methyl-3-hydroxy-5-formylpyridine-4-carboxylate; Isopyridoxal; 5-Pyridoxolactone; 2-Oxo-3-hydroxy-4-phosphobutanoate; O-Phospho-4-hydroxy-L-threonine; 4-Hydroxy-L-threonine; 2-Amino-3-oxo-4-phosphonooxybutyrate; 3-Amino-2-oxopropyl phosphate

[Modules complete in this genome]
Pyridoxal phosphate biosynthesis, R5P + glyceraldehyde-3P + glutamine => pyridoxal-P (M00916)

[Related pathways]
Glycolysis / Gluconeogenesis; Pentose phosphate pathway; Glyoxylate and dicarboxylate metabolism; Butanoate metabolism; Thiamine metabolism
